# RNA biosynthesis > RNA polymerase II-dependent transcription > transcription initiation > SNAP snRNA transcription factor complex > component SNAPC3/SRD2

Organism: Zea mays
Source: MapMan bin assignment (MapMan store resource 537)

Genes assigned to this bin (1):
- LOC100275588 (uncharacterized LOC100275588)

Identifier: 15.3.3.7.2
Parent bin: RNA biosynthesis > RNA polymerase II-dependent transcription > transcription initiation > SNAP snRNA transcription factor complex
